Pathway: Motor proteins - Saccharomyces paradoxus
KEGG pathway spao04814
Organism: Saccharomyces paradoxus (Eukaryotes > Fungi > Ascomycetes > Saccharomycetes)
The steps and any description are KEGG's general ones. This genome's genes are matched to them by orthology.
Class: Cellular Processes > Cell motility

[Genes]
  SPAR_K02580: Dyn1 [K10413]
  SPAR_D06660: Pac11 [K10415]
  SPAR_P01000: Nip100 [K04648]
  SPAR_H01700: Arp1 [K16575]
  SPAR_K02020: Cap1 [K10364]
  SPAR_I01250: Cap2 [K10365]
  SPAR_M00100: Tub3 [K07374]
  SPAR_M00460: uncharacterized protein [K07374]
  SPAR_F00260: Tub2 [K07375]
  SPAR_L02440: Tub4 [K10389]
  SPAR_K01320: Smy1 [K10396; EC 5.6.1.3]
  SPAR_B00440: Kip1 [K10398]
  SPAR_E00140: Cin8 [K10398]
  SPAR_G00430: Kip3 [K10401]
  SPAR_P03860: Kar3 [K10405; EC 5.6.1.4]
  SPAR_K00870: Myo3 [K10356]
  SPAR_M02250: Myo5 [K10356]
  SPAR_A00360: Myo4 [K10357]
  SPAR_O04330: Myo2 [K10357]
  SPAR_H00650: Myo1 [K10352]
  SPAR_F00240: Act1 [K10355]
  SPAR_I00310: Tpm2 [K17945]
  SPAR_N02310: Tpm1 [K17945]
